Biotin biosynthesis in Paraburkholderia polaris

Class: Cofactor biosynthesis. Proteins placed by automatic annotation (unreviewed entries).

Sub-pathway: 7,8-diaminononanoate from 8-amino-7-oxononanoate (SAM route)
Step 1 of 1: adenosylmethionine--8-amino-7-oxononanoate transaminase (EC 2.6.1.62). Genes: bioA (HHL24_33950, A0A848IPJ7)
  (8S)-8-amino-7-oxononanoate + S-adenosyl-L-methionine = S-adenosyl-4-methylsulfanyl-2-oxobutanoate + (7R,8S)-7,8-diammoniononanoate [RHEA:16861]

Sub-pathway: biotin from 7,8-diaminononanoate
Step 1 of 2: dethiobiotin synthase (EC 6.3.3.3). Genes: bioD (HHL24_33960, A0A848IKP6)
  (7R,8S)-7,8-diammoniononanoate + CO2 + ATP = (4R,5S)-dethiobiotin + ADP + phosphate + 3 H(+) [RHEA:15805]
Step 2 of 2: biotin synthase (EC 2.8.1.6). Genes: bioB (HHL24_33965, A0A848IRT8)
  (4R,5S)-dethiobiotin + (sulfur carrier)-SH + 2 reduced [2Fe-2S]-[ferredoxin] + 2 S-adenosyl-L-methionine = (sulfur carrier)-H + biotin + 2 5'-deoxyadenosine + 2 L-methionine + 2 oxidized [2Fe-2S]-[ferredoxin] [RHEA:22060]

Not placed at a step:
Member: malonyl-[acyl-carrier protein] O-methyltransferase (EC 2.1.1.197). Genes: bioC (HHL24_10240, A0A848I9X0)
  malonyl-[ACP] + S-adenosyl-L-methionine = malonyl-[ACP] methyl ester + S-adenosyl-L-homocysteine [RHEA:17105]
Member: 8-amino-7-oxononanoate synthase (EC 2.3.1.47). Genes: bioF (HHL24_33955, A0A848IV46)
  6-carboxyhexanoyl-[ACP] + L-alanine + H(+) = (8S)-8-amino-7-oxononanoate + holo-[ACP] + CO2 [RHEA:42288]
